Organism: Manihot esculenta
Source: MapMan bin assignment (MapMan store resource 540)

Genes assigned to this bin (2):
- LOC110613753 (splicing factor U2af large subunit B)
- LOC110629489 (splicing factor U2af large subunit B)

MapMan bin: RNA processing > pre-RNA splicing > U2-type-intron-specific major spliceosome > U2 small nuclear ribonucleoprotein particle (snRNP) > U2AF pre-RNA splicing auxiliary factor heterodimer > large subunit U2AF2/U2AF65
Identifier: 16.1.1.2.10.2
Parent bin: RNA processing > pre-RNA splicing > U2-type-intron-specific major spliceosome > U2 small nuclear ribonucleoprotein particle (snRNP) > U2AF pre-RNA splicing auxiliary factor heterodimer
